Protein glycosylation in Cavia porcellus

Class: Protein modification. Proteins placed by automatic annotation (unreviewed entries).

Member: alpha-1,3-mannosyl-glycoprotein 2-beta-N-acetylglucosaminyltransferase (EC 2.4.1.101). Genes: Mgat1 (A0A286XE46)
  N(4)-(alpha-D-Man-(1->3)-[alpha-D-Man-(1->3)-[alpha-D-Man-(1->6)]-alpha-D-Man-(1->6)]-beta-D-Man-(1->4)-beta-D-GlcNAc-(1->4)-beta-D-GlcNAc)-L-asparaginyl-[protein] (N-glucan mannose isomer 5A1,2) + UDP-N-acetyl-alpha-D-glucosamine = N(4)-{beta-D-GlcNAc-(1->2)-alpha-D-Man-(1->3)-[alpha-D-Man-(1->3)-[alpha-D-Man-(1->6)]-alpha-D-Man-(1->6)]-beta-D-Man-(1->4)-beta-D-GlcNAc-(1->4)-beta-D-GlcNAc}-L-asparaginyl-[protein] + UDP + H(+) [RHEA:11456]
Member: alpha-1,6-mannosyl-glycoprotein 2-beta-N-acetylglucosaminyltransferase (EC 2.4.1.143). Genes: Mgat2 (H0VDY2)
  an N(4)-{beta-D-GlcNAc-(1->2)-alpha-D-Man-(1->3)-[alpha-D-Man-(1->6)]-beta-D-Man-(1->4)-beta-D-GlcNAc-(1->4)-beta-D-GlcNAc}-L-asparaginyl-[protein] + UDP-N-acetyl-alpha-D-glucosamine = N(4)-{beta-D-GlcNAc-(1->2)-alpha-D-Man-(1->3)-[beta-D-GlcNAc-(1->2)-alpha-D-Man-(1->6)]-beta-D-Man-(1->4)-beta-D-GlcNAc-(1->4)-beta-D-GlcNAc}-L-asparaginyl-[protein] + UDP + H(+) [RHEA:12941]
Member: glycoprotein 6-alpha-L-fucosyltransferase (EC 2.4.1.68). Genes: Fut8 (H0VJH1)
  N(4)-{beta-D-GlcNAc-(1->2)-alpha-D-Man-(1->3)-[beta-D-GlcNAc-(1->2)-alpha-D-Man-(1->6)]-beta-D-Man-(1->4)-beta-D-GlcNAc-(1->4)-beta-D-GlcNAc}-L-asparaginyl-[protein] + GDP-beta-L-fucose = an N(4)-{beta-D-GlcNAc-(1->2)-alpha-D-Man-(1->3)-[beta-D-GlcNAc-(1->2)-alpha-D-Man-(1->6)]-beta-D-Man-(1->4)-beta-D-GlcNAc-(1->4)-[alpha-L-Fuc-(1->6)]-beta-D-GlcNAc}-L-asparaginyl-[protein] + GDP + H(+) [RHEA:12985]
Member: UDP-N-acetylglucosamine--dolichyl-phosphate N-acetylglucosaminephosphotransferase (EC 2.7.8.15). Genes: Dpagt1 (H0V7V8)
  a di-trans,poly-cis-dolichyl phosphate + UDP-N-acetyl-alpha-D-glucosamine = an N-acetyl-alpha-D-glucosaminyl-diphospho-di-trans,poly-cis-dolichol + UMP [RHEA:13289]
Member: dolichyldiphosphatase (EC 3.6.1.43). Genes: Dolpp1 (H0WA63)
  a di-trans,poly-cis-dolichyl diphosphate + H2O = a di-trans,poly-cis-dolichyl phosphate + phosphate + H(+) [RHEA:14385]
Member: xylosylprotein 4-beta-galactosyltransferase (EC 2.4.1.133). Genes: B4galt7 (A0A286XPK8)
  3-O-(beta-D-xylosyl)-L-seryl-[protein] + UDP-alpha-D-galactose = 3-O-(beta-D-galactosyl-(1->4)-beta-D-xylosyl)-L-seryl-[protein] + UDP + H(+) [RHEA:15297]
Member: N-acetylgalactosaminide beta-1,3-galactosyltransferase (EC 2.4.1.122). Genes: ENSCPOG00000033708.1 (A0A286XBI0)
  an N-acetyl-alpha-D-galactosaminyl derivative + UDP-alpha-D-galactose = a beta-D-galactosyl-(1->3)-N-acetyl-alpha-D-galactosaminyl derivative + UDP + H(+) [RHEA:15621]
Member: N-acetylgalactosaminide beta-1,3-galactosyltransferase (EC 2.4.1.122). Genes: C1galt1 (A0A286XBT0)
  an N-acetyl-alpha-D-galactosaminyl derivative + UDP-alpha-D-galactose = a beta-D-galactosyl-(1->3)-N-acetyl-alpha-D-galactosaminyl derivative + UDP + H(+) [RHEA:15621]
  a 3-O-[N-acetyl-alpha-D-galactosaminyl]-L-threonyl-[protein] + UDP-alpha-D-galactose = a 3-O-[beta-D-galactosyl-(1->3)-N-acetyl-alpha-D-galactosaminyl]-L-threonyl-[protein] + UDP + H(+) [RHEA:56196]
  a 3-O-[N-acetyl-alpha-D-galactosaminyl]-L-seryl-[protein] + UDP-alpha-D-galactose = a 3-O-[beta-D-galactosyl-(1->3)-N-acetyl-alpha-D-galactosaminyl]-L-seryl-[protein] + UDP + H(+) [RHEA:56200]
Member: alpha-1,6-mannosyl-glycoprotein 6-beta-N-acetylglucosaminyltransferase (EC 2.4.1.155). Genes: Mgat5 (H0V4B2), Mgat5b (H0VCZ9)
  N(4)-{beta-D-GlcNAc-(1->2)-[beta-D-GlcNAc-(1->4)]-alpha-D-Man-(1->3)-[beta-D-GlcNAc-(1->2)-alpha-D-Man-(1->6)]-beta-D-Man-(1->4)-beta-D-GlcNAc-(1->4)-beta-D-GlcNAc}-L-asparaginyl-[protein] + UDP-N-acetyl-alpha-D-glucosamine = N(4)-{beta-D-GlcNAc-(1->2)-[beta-D-GlcNAc-(1->4)]-alpha-D-Man-(1->3)-[beta-D-GlcNAc-(1->2)-[beta-D-GlcNAc-(1->6)]-alpha-D-Man-(1->6)]-beta-D-Man-(1->4)-beta-D-GlcNAc-(1->4)-beta-D-GlcNAc}-L-asparaginyl-[protein] + UDP + H(+) [RHEA:16921]
Member: N-acetyllactosamine synthase (EC 2.4.1.90). Genes: B4galt4 (H0V1M6), B4GALT2 (H0VAA6), B4GALT1 (A0A286XCL5)
  N-acetyl-D-glucosamine + UDP-alpha-D-galactose = beta-D-galactosyl-(1->4)-N-acetyl-D-glucosamine + UDP + H(+) [RHEA:17745]
Member: N-acetyllactosamine synthase (EC 2.4.1.90); neolactotriaosylceramide beta-1,4-galactosyltransferase (EC 2.4.1.275); beta-N-acetylglucosaminylglycopeptide beta-1,4-galactosyltransferase (EC 2.4.1.38). Genes: B4galt3 (A0A286XW91)
  N-acetyl-D-glucosamine + UDP-alpha-D-galactose = beta-D-galactosyl-(1->4)-N-acetyl-D-glucosamine + UDP + H(+) [RHEA:17745]
  a beta-D-GlcNAc-(1->3)-beta-D-Gal-(1->4)-beta-D-Glc-(1<->1)-Cer(d18:1(4E)) + UDP-alpha-D-galactose = a neolactoside nLc4Cer(d18:1(4E)) + UDP + H(+) [RHEA:31499]
  an N-acetyl-beta-D-glucosaminyl derivative + UDP-alpha-D-galactose = a beta-D-galactosyl-(1->4)-N-acetyl-beta-D-glucosaminyl derivative + UDP + H(+) [RHEA:22932]
  a beta-D-glucosylceramide + UDP-alpha-D-galactose = a beta-D-galactosyl-(1->4)-beta-D-glucosyl-(1<->1)-ceramide + UDP + H(+) [RHEA:62552]
  a neolactoside IV(3)-beta-GlcNAc-nLc4Cer + UDP-alpha-D-galactose = a neolactoside nLc6Cer + UDP + H(+) [RHEA:62548]
Member: N-acetylglucosaminyl-proteoglycan 4-beta-glucuronosyltransferase (EC 2.4.1.225). Genes: Ext1 (H0VMS8)
  3-O-{alpha-D-GlcNAc-[(1->4)-beta-D-GlcA-(1->4)-alpha-D-GlcNAc](n)-(1->4)-beta-D-GlcA-(1->3)-beta-D-Gal-(1->3)-beta-D-Gal-(1->4)-beta-D-Xyl}-L-seryl-[protein] + UDP-alpha-D-glucuronate = 3-O-{[(1->4)-beta-D-GlcA-(1->4)-alpha-D-GlcNAc](n+1)-(1->4)-beta-D-GlcA-(1->3)-beta-D-Gal-(1->3)-beta-D-Gal-(1->4)-beta-D-Xyl}-L-seryl-[protein] + UDP + H(+) [RHEA:20908]
Member: dolichyl-phosphate beta-D-mannosyltransferase (EC 2.4.1.83). Genes: Dpm1 (A0A286X9A8)
  a di-trans,poly-cis-dolichyl phosphate + GDP-alpha-D-mannose = a di-trans,poly-cis-dolichyl beta-D-mannosyl phosphate + GDP [RHEA:21184]
Member: dolichyl-diphosphooligosaccharide--protein glycotransferase (EC 2.4.99.18). Genes: Stt3a (H0V9Q9), Stt3b (H0VQR1)
  a di-trans,poly-cis-dolichyl diphosphooligosaccharide + L-asparaginyl-[protein] = N(4)-(oligosaccharide-(1->4)-N-acetyl-beta-D-glucosaminyl-(1->4)-N-acetyl-beta-D-glucosaminyl)-L-asparaginyl-[protein] + a di-trans,poly-cis-dolichyl diphosphate + H(+) [RHEA:22980]
Member: galactosylgalactosylxylosylprotein 3-beta-glucuronosyltransferase (EC 2.4.1.135). Genes: B3gat1 (H0VWZ1), B3gat3 (H0W372), ENSCPOG00000040107.1 (A0A286XCE9)
  3-O-(beta-D-galactosyl-(1->3)-beta-D-galactosyl-(1->4)-beta-D-xylosyl)-L-seryl-[protein] + UDP-alpha-D-glucuronate = 3-O-(beta-D-GlcA-(1->3)-beta-D-Gal-(1->3)-beta-D-Gal-(1->4)-beta-D-Xyl)-L-seryl-[protein] + UDP + H(+) [RHEA:24168]
Member: GDP-Man:Man2GlcNAc2-PP-dolichol alpha-1,6-mannosyltransferase (EC 2.4.1.257); GDP-Man:Man1GlcNAc2-PP-dolichol alpha-1,3-mannosyltransferase (EC 2.4.1.132). Genes: Alg2 (H0VS32)
  an alpha-D-Man-(1->3)-beta-D-Man-(1->4)-beta-D-GlcNAc-(1->4)-alpha-D-GlcNAc-diphospho-di-trans,poly-cis-dolichol + GDP-alpha-D-mannose = an alpha-D-Man-(1->3)-[alpha-D-Man-(1->6)]-beta-D-Man-(1->4)-beta-D-GlcNAc-(1->4)-alpha-D-GlcNAc-diphospho-di-trans,poly-cis-dolichol + GDP + H(+) [RHEA:29519]
  a beta-D-Man-(1->4)-beta-D-GlcNAc-(1->4)-alpha-D-GlcNAc-diphospho-di-trans,poly-cis-dolichol + GDP-alpha-D-mannose = an alpha-D-Man-(1->3)-beta-D-Man-(1->4)-beta-D-GlcNAc-(1->4)-alpha-D-GlcNAc-diphospho-di-trans,poly-cis-dolichol + GDP + H(+) [RHEA:29515]
  an alpha-D-Man-(1->6)-beta-D-Man-(1->4)-beta-D-GlcNAc-(1->4)-alpha-D-GlcNAc-diphospho-di-trans,poly-cis-dolichol + GDP-alpha-D-mannose = an alpha-D-Man-(1->3)-[alpha-D-Man-(1->6)]-beta-D-Man-(1->4)-beta-D-GlcNAc-(1->4)-alpha-D-GlcNAc-diphospho-di-trans,poly-cis-dolichol + GDP + H(+) [RHEA:79027]
  a beta-D-Man-(1->4)-beta-D-GlcNAc-(1->4)-alpha-D-GlcNAc-diphospho-di-trans,poly-cis-dolichol + GDP-alpha-D-mannose = an alpha-D-Man-(1->6)-beta-D-Man-(1->4)-beta-D-GlcNAc-(1->4)-alpha-D-GlcNAc-diphospho-di-trans,poly-cis-dolichol + GDP + H(+) [RHEA:79023]
Member: GDP-Man:Man3GlcNAc2-PP-dolichol alpha-1,2-mannosyltransferase (EC 2.4.1.131). Genes: ALG11 (H0WBZ5)
  an alpha-D-Man-(1->3)-[alpha-D-Man-(1->6)]-beta-D-Man-(1->4)-beta-D-GlcNAc-(1->4)-alpha-D-GlcNAc-diphospho-di-trans,poly-cis-dolichol + 2 GDP-alpha-D-mannose = an alpha-D-Man-(1->2)-alpha-D-Man-(1->2)-alpha-D-Man-(1->3)-[alpha-D-Man-(1->6)]-beta-D-Man-(1->4)-beta-D-GlcNAc-(1->4)-alpha-D-GlcNAc-diphospho-di-trans,poly-cis-dolichol + 2 GDP + 2 H(+) [RHEA:29523]
Member: dolichyl-P-Man:Man5GlcNAc2-PP-dolichol alpha-1,3-mannosyltransferase (EC 2.4.1.258). Genes: Alg3 (H0WA25)
  an alpha-D-Man-(1->2)-alpha-D-Man-(1->2)-alpha-D-Man-(1->3)-[alpha-D-Man-(1->6)]-beta-D-Man-(1->4)-beta-D-GlcNAc-(1->4)-alpha-D-GlcNAc-diphospho-di-trans,poly-cis-dolichol + a di-trans,poly-cis-dolichyl beta-D-mannosyl phosphate = an alpha-D-Man-(1->2)-alpha-D-Man-(1->2)-alpha-D-Man-(1->3)-[alpha-D-Man-(1->3)-alpha-D-Man-(1->6)]-beta-D-Man-(1->4)-beta-D-GlcNAc-(1->4)-alpha-D-GlcNAc-diphospho-di-trans,poly-cis-dolichol + a di-trans,poly-cis-dolichyl phosphate + H(+) [RHEA:29527]
Member: dolichyl-P-Man:Man7GlcNAc2-PP-dolichol alpha-1,6-mannosyltransferase (EC 2.4.1.260). Genes: ALG12 (H0VKZ1), Alg12 (A0A286Y0Q4)
  an alpha-D-Man-(1->2)-alpha-D-Man-(1->2)-alpha-D-Man-(1->3)-[alpha-D-Man-(1->2)-alpha-D-Man-(1->3)-alpha-D-Man-(1->6)]-beta-D-Man-(1->4)-beta-D-GlcNAc-(1->4)-alpha-D-GlcNAc-diphospho-di-trans,poly-cis-dolichol + a di-trans,poly-cis-dolichyl beta-D-mannosyl phosphate = an alpha-D-Man-(1->2)-alpha-D-Man-(1->2)-alpha-D-Man-(1->3)-[alpha-D-Man-(1->2)-alpha-D-Man-(1->3)-[alpha-D-Man-(1->6)]-alpha-D-Man-(1->6)]-beta-D-Man-(1->4)-beta-D-GlcNAc-(1->4)-alpha-D-GlcNAc-diphospho-di-trans,poly-cis-dolichol + a di-trans,poly-cis-dolichyl phosphate + H(+) [RHEA:29535]
Member: dolichyl-P-Glc:Man9GlcNAc2-PP-dolichol alpha-1,3-glucosyltransferase (EC 2.4.1.267). Genes: Alg6 (H0V4T9)
  an alpha-D-Man-(1->2)-alpha-D-Man-(1->2)-alpha-D-Man-(1->3)-[alpha-D-Man-(1->2)-alpha-D-Man-(1->3)-[alpha-D-Man-(1->2)-alpha-D-Man-(1->6)]-alpha-D-Man-(1->6)]-beta-D-Man-(1->4)-beta-D-GlcNAc-(1->4)-alpha-D-GlcNAc-diphospho-di-trans,poly-cis-dolichol + a di-trans,poly-cis-dolichyl beta-D-glucosyl phosphate = an alpha-D-Glc-(1->3)-alpha-D-Man-(1->2)-alpha-D-Man-(1->2)-alpha-D-Man-(1->3)-[alpha-D-Man-(1->2)-alpha-D-Man-(1->3)-[alpha-D-Man-(1->2)-alpha-D-Man-(1->6)]-alpha-D-Man-(1->6)]-beta-D-Man-(1->4)-beta-D-GlcNAc-(1->4)-alpha-D-GlcNAc-diphospho-di-trans,poly-cis-dolichol + a di-trans,poly-cis-dolichyl phosphate + H(+) [RHEA:30635]
Member: glucosylceramide beta-1,4-galactosyltransferase (EC 2.4.1.274). Genes: B4galt5 (H0VNL1), B4galt6 (A0A286XF43)
  a beta-D-glucosyl-(1<->1')-N-acylsphing-4-enine + UDP-alpha-D-galactose = a beta-D-Gal-(1->4)-beta-D-Glc-(1<->1)-Cer(d18:1(4E)) + UDP + H(+) [RHEA:31495]
Member: protein O-mannose beta-1,4-N-acetylglucosaminyltransferase (EC 2.4.1.312). Genes: Pomgnt2 (H0UWH4)
  3-O-(alpha-D-mannosyl)-L-threonyl-[protein] + UDP-N-acetyl-alpha-D-glucosamine = 3-O-(N-acetyl-beta-D-glucosaminyl-(1->4)-alpha-D-mannosyl)-L-threonyl-[protein] + UDP + H(+) [RHEA:37663]
Member. Genes: B4gat1 (H0VUA2)
  3-O-[beta-D-Xyl-(1->4)-Rib-ol-P-Rib-ol-P-3-beta-D-GalNAc-(1->3)-beta-D-GlcNAc-(1->4)-(O-6-P-alpha-D-Man)]-Thr-[protein] + UDP-alpha-D-glucuronate = 3-O-[beta-D-GlcA-(1->3)-beta-D-Xyl-(1->4)-Rib-ol-P-Rib-ol-P-3-beta-D-GalNAc-(1->3)-beta-D-GlcNAc-(1->4)-(O-6-P-alpha-D-Man)]-Thr-[protein] + UDP + H(+) [RHEA:46860]
Member. Genes: FUT2 (H0V9V7)
  a ganglioside GM1 + GDP-beta-L-fucose = a ganglioside Fuc-GM1 + GDP + H(+) [RHEA:48292]
Member: type 2 galactoside alpha-(1,2)-fucosyltransferase (EC 2.4.1.344); type 1 galactoside alpha-(1,2)-fucosyltransferase (EC 2.4.1.69). Genes: Fut1 (A0A286XAD2)
  a ganglioside GM1 + GDP-beta-L-fucose = a ganglioside Fuc-GM1 + GDP + H(+) [RHEA:48292]
  a beta-D-galactosyl-(1->4)-N-acetyl-beta-D-glucosaminyl derivative + GDP-beta-L-fucose = an alpha-L-Fuc-(1->2)-beta-D-Gal-(1->4)-beta-D-GlcNAc derivative + GDP + H(+) [RHEA:50668]
  a ganglioside GA1 + GDP-beta-L-fucose = a ganglioside Fuc-GA1 + GDP + H(+) [RHEA:48320]
  a beta-D-Gal-(1->3)-beta-D-GlcNAc-(1->3)-beta-D-Gal-(1->4)-beta-D-Glc-(1<->1')-Cer(d18:1(4E)) + GDP-beta-L-fucose = alpha-L-fucosyl-(1->2)- beta-D-galactosyl-(1->3)-N-acetyl-beta-D-glucosaminyl-(1->3)-beta-D-galactosyl-(1->4)-beta-D-glucosyl-(1<->1')-N-acylsphing-4-enine + GDP + H(+) [RHEA:32175]
  beta-D-galactosyl-(1->3)-N-acetyl-D-galactosamine + GDP-beta-L-fucose = alpha-L-fucosyl-(1->2)-beta-D-galactosyl-(1->3)-N-acetyl-D-galactosamine + GDP + H(+) [RHEA:62964]
  a neolactoside nLc4Cer(d18:1(4E)) + GDP-beta-L-fucose = a neolactoside IV(2)-alpha-Fuc-nLc4Cer(d18:1(4E)) + GDP + H(+) [RHEA:48304]
Member: protein O-GlcNAc transferase (EC 2.4.1.255). Genes: Ogt (H0VRL3)
  L-threonyl-[protein] + UDP-N-acetyl-alpha-D-glucosamine = 3-O-(N-acetyl-beta-D-glucosaminyl)-L-threonyl-[protein] + UDP + H(+) [RHEA:48908]
  L-seryl-[protein] + UDP-N-acetyl-alpha-D-glucosamine = 3-O-(N-acetyl-beta-D-glucosaminyl)-L-seryl-[protein] + UDP + H(+) [RHEA:48904]
Member: polypeptide N-acetylgalactosaminyltransferase (EC 2.4.1.41). Genes: Galnt3 (H0UT13), Galnt5 (H0UV09), Galnt15 (H0V0Y8), Galnt2 (H0V1B1), Galnt14 (H0V276), GALNT16 (H0V2W6), Galnt10 (H0V4I0), GALNT11 (H0V4U9), Galnt17 (H0V5T8), Galnt12 (H0VLE2), Galnt6 (H0VNY3), Galntl6 (H0VU13), Galnt7 (A0A286X8H8)
  L-threonyl-[protein] + UDP-N-acetyl-alpha-D-galactosamine = a 3-O-[N-acetyl-alpha-D-galactosaminyl]-L-threonyl-[protein] + UDP + H(+) [RHEA:52424]
  L-seryl-[protein] + UDP-N-acetyl-alpha-D-galactosamine = a 3-O-[N-acetyl-alpha-D-galactosaminyl]-L-seryl-[protein] + UDP + H(+) [RHEA:23956]
Member: ditrans,polycis-polyprenyl diphosphate synthase [(2E,6E)-farnesyl diphosphate specific] (EC 2.5.1.87). Genes: Nus1 (A0A286XBN4)
  n isopentenyl diphosphate + (2E,6E)-farnesyl diphosphate = a di-trans,poly-cis-polyprenyl diphosphate + n diphosphate [RHEA:53008]
Member: dolichyl-phosphate-mannose--protein mannosyltransferase (EC 2.4.1.109). Genes: Pomt2 (H0V9A6), Pomt1 (H0W9V8)
  a di-trans,poly-cis-dolichyl beta-D-mannosyl phosphate + L-threonyl-[protein] = 3-O-(alpha-D-mannosyl)-L-threonyl-[protein] + a di-trans,poly-cis-dolichyl phosphate + H(+) [RHEA:53396]
  a di-trans,poly-cis-dolichyl beta-D-mannosyl phosphate + L-seryl-[protein] = 3-O-(alpha-D-mannosyl)-L-seryl-[protein] + a di-trans,poly-cis-dolichyl phosphate + H(+) [RHEA:17377]
Member: D-ribitol-5-phosphate cytidylyltransferase (EC 2.7.7.40). Genes: CRPPA (H0WDJ8)
  D-ribose 5-phosphate + CTP + H(+) = CDP-D-ribose + diphosphate [RHEA:53872]
  D-ribulose 5-phosphate + CTP + H(+) = CDP-D-ribulose + diphosphate [RHEA:53612]
  D-ribitol 5-phosphate + CTP + H(+) = CDP-L-ribitol + diphosphate [RHEA:12456]
Member. Genes: Pomgnt1 (H0V4X1)
  3-O-(alpha-D-mannosyl)-L-threonyl-[protein] + UDP-N-acetyl-alpha-D-glucosamine = 3-O-(N-acetyl-beta-D-glucosaminyl-(1->2)-alpha-D-mannosyl)-L-threonyl-[protein] + UDP + H(+) [RHEA:54128]
Member. Genes: Fut7 (A0A286Y2L1)
  an N-acetyl-alpha-neuraminyl-(2->3)-beta-D-galactosyl-(1->4)-N-acetyl-beta-D-glucosaminyl derivative + GDP-beta-L-fucose = an alpha-Neu5Ac-(2->3)-beta-D-Gal-(1->4)-[alpha-L-Fuc-(1->3)]-beta-D-GlcNAc derivative + GDP + H(+) [RHEA:56076]
Member: 4-galactosyl-N-acetylglucosaminide 3-alpha-L-fucosyltransferase (EC 2.4.1.152); 3-galactosyl-N-acetylglucosaminide 4-alpha-L-fucosyltransferase (EC 2.4.1.65). Genes: LOC100723961 (A0A286XZM7)
  an N-acetyl-alpha-neuraminyl-(2->3)-beta-D-galactosyl-(1->4)-N-acetyl-beta-D-glucosaminyl derivative + GDP-beta-L-fucose = an alpha-Neu5Ac-(2->3)-beta-D-Gal-(1->4)-[alpha-L-Fuc-(1->3)]-beta-D-GlcNAc derivative + GDP + H(+) [RHEA:56076]
  a beta-D-galactosyl-(1->4)-N-acetyl-beta-D-glucosaminyl derivative + GDP-beta-L-fucose = a beta-D-galactosyl-(1->4)-[alpha-L-fucosyl-(1->3)]-N-acetyl-beta-D-glucosaminyl derivative + GDP + H(+) [RHEA:14257]
  an alpha-Neu5Ac-(2->3)-beta-D-Gal-(1->4)-beta-D-GlcNAc-(1->3)-beta-D-Gal-(1->4)-[alpha-L-Fuc-(1->3)]-beta-D-GlcNAc derivative + GDP-beta-L-fucose = an alpha-Neu5Ac-(2->3)-beta-D-Gal-(1->4)-[alpha-L-Fuc-(1->3)]-beta-D-GlcNAc-(1->3)-beta-D-Gal-(1->4)-[alpha-L-Fuc-(1->3)]-beta-D-GlcNAc derivative + GDP + H(+) [RHEA:52864]
  beta-D-galactosyl-(1->4)-N-acetyl-D-glucosamine + GDP-beta-L-fucose = beta-D-galactosyl-(1->4)-[alpha-L-fucosyl-(1->3)]-N-acetyl-D-glucosamine + GDP + H(+) [RHEA:62824]
  a neolactoside nLc4Cer + GDP-beta-L-fucose = a neolactoside III(3)-alpha-Fuc-nLc4Cer + GDP + H(+) [RHEA:48376]
  a beta-D-galactosyl-(1->3)-N-acetyl-beta-D-glucosaminyl derivative + GDP-beta-L-fucose = a beta-D-galactosyl-(1->3)-[alpha-L-fucosyl-(1->4)]-N-acetyl-beta-D-glucosaminyl derivative + GDP + H(+) [RHEA:23628]
  a neolactoside nLc6Cer + GDP-beta-L-fucose = beta-D-galactosyl-(1->4)-N-acetyl-beta-D-glucosaminyl-(1->3)-beta-D-galactosyl-(1->4)-[alpha-L-fucosyl-(1->3)]-N-acetyl-beta-D-glucosaminyl-(1->3)-beta-D-galactosyl-(1->4)-beta-D-glucosyl-(1<->1')-ceramide + GDP + H(+) [RHEA:48364]
  an alpha-Neu5Ac-(2->3)-beta-D-Gal-(1->3)-D-GlcNAc derivative + GDP-beta-L-fucose = an alpha-Neu5Ac-(2->3)-beta-D-Gal-(1->3)-[alpha-L-Fuc-(1->4)]-beta-D-GlcNAc derivative + GDP + H(+) [RHEA:62904]
  N-acetyl-alpha-neuraminosyl-(2->3)-beta-D-galactosyl-(1->4)-N-acetyl-beta-D-glucosamine + GDP-beta-L-fucose = N-acetyl-alpha-neuraminosyl-(2->3)-beta-D-galactosyl-(1->4)-[alpha-L-fucosyl-(1->3)]-N-acetyl-beta-D-glucosamine + GDP + H(+) [RHEA:62836]
  alpha-L-Fuc-(1->2)-beta-D-Gal-(1->4)-D-GlcNAc + GDP-beta-L-fucose = alpha-L-Fuc-(1->2)-beta-D-Gal-(1->4)-[alpha-L-Fuc-(1->3)]-D-GlcNAc + GDP + H(+) [RHEA:62900]
  a neolactoside nLc4Cer(d18:1(4E)) + GDP-beta-L-fucose = a neolactoside III(3)-alpha-Fuc-nLc4Cer(d18:1(4E)) + GDP + H(+) [RHEA:48332]
  a neolactoside VI(3)-alpha-NeuNAc-nLc6Cer + GDP-beta-L-fucose = a neolactoside VI(3)-alpha-NeuAc,III(3)-alphaFuc-nLc6Cer + GDP + H(+) [RHEA:48352]
  a neolactoside nLc6Cer(d18:1(4E)) + GDP-beta-L-fucose = a neolactoside III(3)-alpha-Fuc-nLc6Cer(d18:1(4E)) + GDP + H(+) [RHEA:48336]
Member: 4-galactosyl-N-acetylglucosaminide 3-alpha-L-fucosyltransferase (EC 2.4.1.152); 3-galactosyl-N-acetylglucosaminide 4-alpha-L-fucosyltransferase (EC 2.4.1.65). Genes: LOC100724236 (A0A286Y211)
  an N-acetyl-alpha-neuraminyl-(2->3)-beta-D-galactosyl-(1->4)-N-acetyl-beta-D-glucosaminyl derivative + GDP-beta-L-fucose = an alpha-Neu5Ac-(2->3)-beta-D-Gal-(1->4)-[alpha-L-Fuc-(1->3)]-beta-D-GlcNAc derivative + GDP + H(+) [RHEA:56076]
  a beta-D-galactosyl-(1->4)-N-acetyl-beta-D-glucosaminyl derivative + GDP-beta-L-fucose = a beta-D-galactosyl-(1->4)-[alpha-L-fucosyl-(1->3)]-N-acetyl-beta-D-glucosaminyl derivative + GDP + H(+) [RHEA:14257]
  an alpha-Neu5Ac-(2->3)-beta-D-Gal-(1->4)-beta-D-GlcNAc-(1->3)-beta-D-Gal-(1->4)-[alpha-L-Fuc-(1->3)]-beta-D-GlcNAc derivative + GDP-beta-L-fucose = an alpha-Neu5Ac-(2->3)-beta-D-Gal-(1->4)-[alpha-L-Fuc-(1->3)]-beta-D-GlcNAc-(1->3)-beta-D-Gal-(1->4)-[alpha-L-Fuc-(1->3)]-beta-D-GlcNAc derivative + GDP + H(+) [RHEA:52864]
  beta-D-galactosyl-(1->4)-N-acetyl-D-glucosamine + GDP-beta-L-fucose = beta-D-galactosyl-(1->4)-[alpha-L-fucosyl-(1->3)]-N-acetyl-D-glucosamine + GDP + H(+) [RHEA:62824]
  a neolactoside nLc4Cer + GDP-beta-L-fucose = a neolactoside III(3)-alpha-Fuc-nLc4Cer + GDP + H(+) [RHEA:48376]
  a beta-D-galactosyl-(1->3)-N-acetyl-beta-D-glucosaminyl derivative + GDP-beta-L-fucose = a beta-D-galactosyl-(1->3)-[alpha-L-fucosyl-(1->4)]-N-acetyl-beta-D-glucosaminyl derivative + GDP + H(+) [RHEA:23628]
  an alpha-Neu5Ac-(2->3)-beta-D-Gal-(1->3)-D-GlcNAc derivative + GDP-beta-L-fucose = an alpha-Neu5Ac-(2->3)-beta-D-Gal-(1->3)-[alpha-L-Fuc-(1->4)]-beta-D-GlcNAc derivative + GDP + H(+) [RHEA:62904]
  N-acetyl-alpha-neuraminosyl-(2->3)-beta-D-galactosyl-(1->4)-N-acetyl-beta-D-glucosamine + GDP-beta-L-fucose = N-acetyl-alpha-neuraminosyl-(2->3)-beta-D-galactosyl-(1->4)-[alpha-L-fucosyl-(1->3)]-N-acetyl-beta-D-glucosamine + GDP + H(+) [RHEA:62836]
  a neolactoside nLc6Cer + GDP-beta-L-fucose = beta-D-galactosyl-(1->4)-N-acetyl-beta-D-glucosaminyl-(1->3)-beta-D-galactosyl-(1->4)-[alpha-L-fucosyl-(1->3)]-N-acetyl-beta-D-glucosaminyl-(1->3)-beta-D-galactosyl-(1->4)-beta-D-glucosyl-(1<->1')-ceramide + GDP + H(+) [RHEA:48364]
  alpha-L-Fuc-(1->2)-beta-D-Gal-(1->4)-D-GlcNAc + GDP-beta-L-fucose = alpha-L-Fuc-(1->2)-beta-D-Gal-(1->4)-[alpha-L-Fuc-(1->3)]-D-GlcNAc + GDP + H(+) [RHEA:62900]
  a neolactoside VI(3)-alpha-NeuNAc-nLc6Cer + GDP-beta-L-fucose = a neolactoside VI(3)-alpha-NeuAc,III(3)-alphaFuc-nLc6Cer + GDP + H(+) [RHEA:48352]
  a neolactoside nLc4Cer(d18:1(4E)) + GDP-beta-L-fucose = a neolactoside III(3)-alpha-Fuc-nLc4Cer(d18:1(4E)) + GDP + H(+) [RHEA:48332]
  a neolactoside nLc6Cer(d18:1(4E)) + GDP-beta-L-fucose = a neolactoside III(3)-alpha-Fuc-nLc6Cer(d18:1(4E)) + GDP + H(+) [RHEA:48336]
Member: 4-galactosyl-N-acetylglucosaminide 3-alpha-L-fucosyltransferase (EC 2.4.1.152). Genes: Fut9 (H0V1H0)
  an N-acetyl-alpha-neuraminyl-(2->3)-beta-D-galactosyl-(1->4)-N-acetyl-beta-D-glucosaminyl derivative + GDP-beta-L-fucose = an alpha-Neu5Ac-(2->3)-beta-D-Gal-(1->4)-[alpha-L-Fuc-(1->3)]-beta-D-GlcNAc derivative + GDP + H(+) [RHEA:56076]
  a beta-D-galactosyl-(1->4)-N-acetyl-beta-D-glucosaminyl derivative + GDP-beta-L-fucose = a beta-D-galactosyl-(1->4)-[alpha-L-fucosyl-(1->3)]-N-acetyl-beta-D-glucosaminyl derivative + GDP + H(+) [RHEA:14257]
  an alpha-Neu5Ac-(2->3)-beta-D-Gal-(1->4)-beta-D-GlcNAc-(1->3)-beta-D-Gal-(1->4)-beta-D-GlcNAc derivative + GDP-beta-L-fucose = an alpha-Neu5Ac-(2->3)-beta-D-Gal-(1->4)-beta-D-GlcNAc-(1->3)-beta-D-Gal-(1->4)-[alpha-L-Fuc-(1->3)]-beta-D-GlcNAc derivative + GDP + H(+) [RHEA:68044]
  a neolactoside nLc4Cer + GDP-beta-L-fucose = a neolactoside III(3)-alpha-Fuc-nLc4Cer + GDP + H(+) [RHEA:48376]
  alpha-D-galactosyl-(1->3)-beta-D-galactosyl-(1->4)-N-acetyl-beta-D-glucosaminyl-(1->3)-beta-D-galactosyl-(1->4)-beta-D-glucosyl-(1<->1')-ceramide + GDP-beta-L-fucose = a neolactoside IV(3)-alpha-Gal,III(3)-alpha-Fuc-nLc4Cer + GDP + H(+) [RHEA:48380]
  an alpha-L-Fuc-(1->2)-beta-D-Gal-(1->4)-beta-D-GlcNAc derivative + GDP-beta-L-fucose = an alpha-L-Fuc-(1->2)-beta-D-Gal-(1->4)-[alpha-L-Fuc-(1->3)]-beta-D-GlcNAc derivative + GDP + H(+) [RHEA:77191]
  alpha-N-glycoloylneuraminosyl-(2->3)-beta-D-galactosyl-(1->4)-N-acetyl-beta-D-glucosaminyl-(1->3)-beta-D-galactosyl-(1->4)-N-acetyl-beta-D-glucosaminyl-(1->3)-beta-D-galactosyl-(1->4)-beta-D-glucosyl-(1<->1')-ceramide + GDP-beta-L-fucose = alpha-N-glycoloylneuraminosyl-(2->3)-beta-D-galactosyl-(1->4)-N-acetyl-beta-D-glucosaminyl-(1->3)-beta-D-galactosyl-(1->4)-[alpha-L-fucosyl-(1->3)]-N-acetyl-beta-D-glucosaminyl-(1->3)-beta-D-galactosyl-(1->4)-beta-D-glucosyl-(1<->1')-ceramide + GDP + H(+) [RHEA:48388]
  beta-D-Gal-(1->4)-beta-D-GlcNAc-(1->3)-beta-D-Gal-(1->4)-D-Glc + GDP-beta-L-fucose = beta-D-Gal-(1->4)-[alpha-L-Fuc-(1->3)]-beta-D-GlcNAc-(1->3)-beta-D-Gal-(1->4)-D-Glc + GDP + H(+) [RHEA:77187]
Member: 4-galactosyl-N-acetylglucosaminide 3-alpha-L-fucosyltransferase (EC 2.4.1.152). Genes: Fut4 (H0UT40)
  an N-acetyl-alpha-neuraminyl-(2->3)-beta-D-galactosyl-(1->4)-N-acetyl-beta-D-glucosaminyl derivative + GDP-beta-L-fucose = an alpha-Neu5Ac-(2->3)-beta-D-Gal-(1->4)-[alpha-L-Fuc-(1->3)]-beta-D-GlcNAc derivative + GDP + H(+) [RHEA:56076]
  a beta-D-galactosyl-(1->4)-N-acetyl-beta-D-glucosaminyl derivative + GDP-beta-L-fucose = a beta-D-galactosyl-(1->4)-[alpha-L-fucosyl-(1->3)]-N-acetyl-beta-D-glucosaminyl derivative + GDP + H(+) [RHEA:14257]
  an alpha-Neu5Ac-(2->3)-beta-D-Gal-(1->4)-beta-D-GlcNAc-(1->3)-beta-D-Gal-(1->4)-beta-D-GlcNAc derivative + GDP-beta-L-fucose = an alpha-Neu5Ac-(2->3)-beta-D-Gal-(1->4)-beta-D-GlcNAc-(1->3)-beta-D-Gal-(1->4)-[alpha-L-Fuc-(1->3)]-beta-D-GlcNAc derivative + GDP + H(+) [RHEA:68044]
  an alpha-Neu5Ac-(2->3)-beta-D-Gal-(1->4)-beta-D-GlcNAc6S derivative + GDP-beta-L-fucose = an alpha-Neu5Ac-(2->3)-beta-D-Gal-(1->4)-[alpha-L-Fuc-(1->3)]-beta-D-GlcNAc6S derivative + GDP + H(+) [RHEA:62004]
Member: EGF-domain serine glucosyltransferase (EC 2.4.1.376); EGF-domain serine xylosyltransferase (EC 2.4.2.63). Genes: Poglut2 (H0UW20), Poglut3 (H0V6N8)
  L-seryl-[EGF-like domain protein] + UDP-alpha-D-glucose = 3-O-(beta-D-glucosyl)-L-seryl-[EGF-like domain protein] + UDP + H(+) [RHEA:58116]
  L-seryl-[EGF-like domain protein] + UDP-alpha-D-xylose = 3-O-(beta-D-xylosyl)-L-seryl-[EGF-like domain protein] + UDP + H(+) [RHEA:62016]
Member. Genes: Uggt1 (H0VJA5), Uggt2 (A0A286XKK9)
  N(4)-(alpha-D-Man-(1->2)-alpha-D-Man-(1->2)-alpha-D-Man-(1->3)-[alpha-D-Man-(1->2)-alpha-D-Man-(1->3)-[alpha-D-Man-(1->2)-alpha-D-Man-(1->6)]-alpha-D-Man-(1->6)]-beta-D-Man-(1->4)-beta-D-GlcNAc-(1->4)-beta-D-GlcNAc)-L-asparaginyl-[protein] (N-glucan mannose isomer 9A1,2,3B1,2,3) + UDP-alpha-D-glucose = N(4)-(alpha-D-Glc-(1->3)-alpha-D-Man-(1->2)-alpha-D-Man-(1->2)-alpha-D-Man-(1->3)-[alpha-D-Man-(1->2)-alpha-D-Man-(1->3)-[alpha-D-Man-(1->2)-alpha-D-Man-(1->6)]-alpha-D-Man-(1->6)]-beta-D-Man-(1->4)-beta-D-GlcNAc-(1->4)-beta-D-GlcNAc)-L-asparaginyl-[protein] + UDP + H(+) [RHEA:61304]
Member: EGF-domain serine xylosyltransferase (EC 2.4.2.63); EGF-domain serine glucosyltransferase (EC 2.4.1.376). Genes: Poglut2 (A0A286XKT4)
  L-seryl-[EGF-like domain protein] + UDP-alpha-D-xylose = 3-O-(beta-D-xylosyl)-L-seryl-[EGF-like domain protein] + UDP + H(+) [RHEA:62016]
  L-seryl-[EGF-like domain protein] + UDP-alpha-D-glucose = 3-O-(beta-D-glucosyl)-L-seryl-[EGF-like domain protein] + UDP + H(+) [RHEA:58116]
Member: peptide-O-fucosyltransferase (EC 2.4.1.221). Genes: Pofut1 (H0V0G2), Pofut3 (A0A286Y4Z0)
  L-seryl-[protein] + GDP-beta-L-fucose = 3-O-(alpha-L-fucosyl)-L-seryl-[protein] + GDP + H(+) [RHEA:63644]
  L-threonyl-[protein] + GDP-beta-L-fucose = 3-O-(alpha-L-fucosyl)-L-threonyl-[protein] + GDP + H(+) [RHEA:70491]
Member: peptide-O-fucosyltransferase (EC 2.4.1.221). Genes: Pofut4 (H0V0S8), Pofut3 (H0V4B1), Pofut2 (H0VEI2)
  L-threonyl-[protein] + GDP-beta-L-fucose = 3-O-(alpha-L-fucosyl)-L-threonyl-[protein] + GDP + H(+) [RHEA:70491]
  L-seryl-[protein] + GDP-beta-L-fucose = 3-O-(alpha-L-fucosyl)-L-seryl-[protein] + GDP + H(+) [RHEA:63644]
Member: polyprenal reductase (EC 1.3.1.94); 3-oxo-5alpha-steroid 4-dehydrogenase (NADP(+)) (EC 1.3.1.22). Genes: Srd5a3 (H0VK10)
  a di-trans,poly-cis-dolichal + NADP(+) = a di-trans,poly-cis-polyprenal + NADPH + H(+) [RHEA:80727]
  androst-4-ene-3,17-dione + NADPH + H(+) = 5alpha-androstan-3,17-dione + NADP(+) [RHEA:50816]
  a 3-oxo-5alpha-steroid + NADP(+) = a 3-oxo-Delta(4)-steroid + NADPH + H(+) [RHEA:54384]
  17beta-hydroxy-5alpha-androstan-3-one + NADP(+) = testosterone + NADPH + H(+) [RHEA:50820]
Other members. Genes: ENSCPOG00000000849.4 (H0UUV7), Ddost (H0UZD0), Rpn1 (H0V2D5), Galnt8 (H0V3X5), Tmtc2 (H0V5F2), Galnt18 (H0V8R8), Poglut1 (H0VD51), Tmtc4 (H0VFL9), Alg8 (H0VLC5), Tmtc3 (H0VLK1), Galnt13 (H0VMZ9), Alg9 (H0VNN9), Tusc3 (H0VPE0), Tmtc1 (H0VS29), Dpm3 (H0VZA3), Magt1 (H0W0B7), Rpn2 (A0A286XAN9), Dad1 (A0A286XKL1), Ostc (A0A286XLI8), Galnt1 (A0A286XXZ5), Dpm2 (A0A286XZF5)
